# Phosphonate and phosphinate metabolism - Bacteroides difficilis
KEGG pathway bds00440
Organism: Bacteroides difficilis (Prokaryotes > Bacteria > Bacteroidota > Bacteroides)
Genes are placed on KEGG's reference pathway by orthology. The organism may not use every step.
Only part of this genome's gene assignments is listed here.
Class: Metabolism > Metabolism of other amino acids

[Reactions]
  alpha-D-Ribose 1,2-cyclic phosphate 5-phosphate => D-Ribose 1,5-bisphosphate. alpha-D-Ribose 1,2-cyclic phosphate 5-phosphate + H2O <=> D-Ribose 1,5-bisphosphate (R10205, EC 3.1.4.55). Catalysed by phosphoribosyl 1,2-cyclic phosphate phosphodiesterase: ACNOGP_12395.
  2-Aminoethylphosphonate => Phosphonoacetaldehyde. 2-Aminoethylphosphonate + Pyruvate <=> Phosphonoacetaldehyde + L-Alanine (R04152, EC 2.6.1.37). Catalysed by 2-aminoethylphosphonate-pyruvate transaminase: phnW (ACNOGP_02090).
